Organism: Lotus japonicus
Source: MapMan bin assignment (MapMan store resource 543)

Genes assigned to this bin (1):
- lotjagi4g1v0437400_lc

MapMan bin: Protein biosynthesis > organelle machinery > plastidial ribosome biogenesis > small ribosomal subunit proteome > component uS6c
Identifier: 17.6.2.3.6
Parent bin: Protein biosynthesis > organelle machinery > plastidial ribosome biogenesis > small ribosomal subunit proteome
